Organism: Bimuria novae-zelandiae CBS 107.79. Proteins placed by automatic annotation (unreviewed entries).

Sub-pathway: UMP from uridine
Step 1 of 1: uridine/cytidine kinase (EC 2.7.1.48). Genes: BU23DRAFT_519722 (A0A6A5UKY3)
  cytidine + ATP = CMP + ADP + H(+) [RHEA:24674]
  uridine + ATP = UMP + ADP + H(+) [RHEA:16825]

Pathway: UMP biosynthesis via salvage pathway (pyrimidine metabolism) in Bimuria novae-zelandiae CBS 107.79.
